Organism: Arabidopsis halleri
Source: PlantRegMap
Method: promoter scan with the factor's binding motif, no further support

Genes with the motif in their promoter (87):
Araha.9637s0002, Araha.8490s0010, Araha.3362s0041, Araha.12494s0003, Araha.3597s0009, Araha.0395s0005, Araha.4262s0011, Araha.5498s0010, Araha.1696s0001, Araha.30043s0001, Araha.59516s0001, Araha.1403s0014, Araha.24544s0001, Araha.26186s0001, Araha.8490s0011, Araha.2119s0006, Araha.37389s0005, Araha.30177s0006, Araha.3948s0005, Araha.5534s0002, Araha.0253s0011, Araha.28937s0001, Araha.2504s0008, Araha.4408s0003, Araha.2878s0020,
Araha.0811s0001, Araha.10283s0005, Araha.3597s0010, Araha.60058s0001, Araha.7242s0001, Araha.8490s0003, Araha.30488s0001, Araha.1403s0013, Araha.5264s0003, Araha.24635s0012, Araha.8974s0006, Araha.54568s0001, Araha.23330s0010, Araha.9010s0005, Araha.11396s0002, Araha.19350s0006, Araha.13825s0009, Araha.17461s0001, Araha.1871s0005, Araha.22521s0001, Araha.2765s0003, Araha.32804s0005, Araha.3212s0004, Araha.14770s0001, Araha.12445s0007,
Araha.17470s0009, Araha.22681s0003, Araha.11126s0011, Araha.1545s0002, Araha.9614s0016, Araha.56576s0001, Araha.19845s0011, Araha.11265s0004, Araha.12445s0006, Araha.17802s0001, Araha.14256s0001, Araha.11756s0399, Araha.23435s0007, Araha.22316s0003, Araha.30220s0004, Araha.23046s0002, Araha.0425s0001, Araha.3867s0002, Araha.2369s0003, Araha.35400s0008, Araha.41812s0006, Araha.0374s0005, Araha.8855s0012, Araha.11756s0131, Araha.5052s0015,
Araha.15242s0003, Araha.0393s0003, Araha.8819s0005, Araha.68360s0001, Araha.30488s0002, Araha.29924s0003, Araha.2258s0012, Araha.5591s0001, Araha.3034s0008, Araha.72820s0001, Araha.6824s0002, Araha.26347s0002

Regulon: Araha.12521s0002 targets
